EMBL GEMs Streptosporangium subroseum CGMCC 4 2132: Galactose metabolism
Organism: Streptosporangium subroseum CGMCC 4 2132
4 reactions and 2 genes.
The model file names no subsystems; reactions are grouped by the subsystem or pathway that their identifiers have in BiGG, VMH, KEGG or MetaCyc, so a group may be only a fragment of its pathway.

1. Galactose 1 phosphate uridylyltransferase (GALT), EC 2.7.7.64
   Alpha-D-Galactose 1-phosphate + H+ + UTP <-> Diphosphate + UDPgalactose  (cytosol)
   Genes: WP_089209697.1

2. Raffinose galactohydrolase (RAFGH), EC 3.2.1.22
   H2O + Raffinose -> D-Galactose + Sucrose  (cytosol)
   Genes: WP_089212308.1

3. Beta-glucuronidase (tryptophanyl) (GLCAASE3)
   H2O + Tryptophanyl-beta-D-glucuronide -> D-Glucuronate + H+ + L-Tryptophan  (cytosol)

4. Glucuronosyltransferase (tryptophanyl) (GLCURT)
   L-Tryptophan + UDP-D-glucuronate <-> UDP + Tryptophanyl-beta-D-glucuronide  (cytosol)

Genes: WP_089209697.1, WP_089212308.1